Lipoprotein biosynthesis (N-acyl transfer) in Sphingobacterium alimentarium

Class: Protein modification. Proteins placed by automatic annotation (unreviewed entries).

Member: apolipoprotein N-acyltransferase (EC 2.3.1.269). Genes: lnt (EDC17_10502, A0A4R3VSQ2)
  N-terminal S-1,2-diacyl-sn-glyceryl-L-cysteinyl-[lipoprotein] + a glycerophospholipid = N-acyl-S-1,2-diacyl-sn-glyceryl-L-cysteinyl-[lipoprotein] + a 2-acyl-sn-glycero-3-phospholipid + H(+) [RHEA:48228]
